Pathway: Glycerophospholipid metabolism - Hordeum vulgare subsp. vulgare (domesticated barley)
KEGG pathway hvg00564
Organism: Hordeum vulgare subsp. vulgare (domesticated barley) (Eukaryotes > Plants > Monocots > Grass family)
The steps and any description are KEGG's general ones. This genome's genes are matched to them by orthology.
Class: Metabolism > Lipid metabolism

## Phosphatidylethanolamine (PE) biosynthesis, ethanolamine => PE (module M00092, complete in this genome)
(1) Ethanolamine => Ethanolamine phosphate. ATP + Ethanolamine <=> ADP + Ethanolamine phosphate (R01468, EC 2.7.1.82). Catalysed by ethanolamine kinase: 123397538; choline/ethanolamine kinase: 123441475, 123444280, 123448456.
(2) Ethanolamine phosphate => CDP-ethanolamine. CTP + Ethanolamine phosphate <=> Diphosphate + CDP-ethanolamine (R02038, EC 2.7.7.14). Catalysed by ethanolamine-phosphate cytidylyltransferase: 123395982, 123444871, 123448111.
(3) CDP-ethanolamine => Phosphatidylethanolamine. CDP-ethanolamine + 1,2-Diacyl-sn-glycerol <=> CMP + Phosphatidylethanolamine (R02057, EC 2.7.8.1). Catalysed by ethanolaminephosphotransferase: 123402200, 123413608.

## Phosphatidylcholine (PC) biosynthesis, choline => PC (module M00090, partly present)
(1) Choline => Choline phosphate. ATP + Choline <=> ADP + Choline phosphate (R01021, EC 2.7.1.32). Catalysed by choline/ethanolamine kinase: 123441475, 123444280, 123448456.
(2) Choline phosphate => CDP-choline. CTP + Choline phosphate <=> Diphosphate + CDP-choline (R01890, EC 2.7.7.15). Catalysed by choline-phosphate cytidylyltransferase: 123401470, 123436836.
(3) CDP-choline => Phosphatidylcholine. Reaction R01321. No gene is listed for this step.

## Phosphatidylethanolamine (PE) biosynthesis, PA => PS => PE (module M00093, partly present)
(1) Phosphatidate => CDP-diacylglycerol. CTP + Phosphatidate <=> Diphosphate + CDP-diacylglycerol (R01799, EC 2.7.7.41). Catalysed by phosphatidate cytidylyltransferase: 123401434, 123426172, 123444451.
(2) CDP-diacylglycerol => Phosphatidylserine. Reaction R01800. No gene is listed for this step.
(3) Phosphatidylserine => Phosphatidylethanolamine. Phosphatidylserine <=> Phosphatidylethanolamine + CO2 (R02055, EC 4.1.1.65). Catalysed by phosphatidylserine decarboxylase: 123445581.

## Further reactions
Phosphatidyl-N-methylethanolamine => Phosphatidyl-N-dimethylethanolamine. S-Adenosyl-L-methionine + Phosphatidyl-N-methylethanolamine <=> S-Adenosyl-L-homocysteine + Phosphatidyl-N-dimethylethanolamine (R03424, EC 2.1.1.71). Catalysed by phosphatidyl-N-methylethanolamine N-methyltransferase: 123401501.
Phosphatidyl-N-dimethylethanolamine => Phosphatidylcholine. S-Adenosyl-L-methionine + Phosphatidyl-N-dimethylethanolamine <=> S-Adenosyl-L-homocysteine + Phosphatidylcholine (R01320, EC 2.1.1.71). Catalysed by phosphatidyl-N-methylethanolamine N-methyltransferase: 123401501.
Choline phosphate => Choline. Choline phosphate + H2O <=> Choline + Orthophosphate (R06871, EC 3.1.3.75). Catalysed by phosphoethanolamine/phosphocholine phosphatase: 123444297.
Phosphatidylcholine => Phosphatidate. Phosphatidylcholine + H2O <=> Phosphatidate + Choline (R01310, EC 3.1.4.4). Catalysed by phospholipase D1/2: 123397410, 123397779, 123398059, 123400213, 123404969, 123407044, 123435241, 123440700, 123443052, 123447423, 123448028, 123449129, 123449162.
Phosphatidate => 1,2-Diacyl-sn-glycerol. Phosphatidate + H2O <=> 1,2-Diacyl-sn-glycerol + Orthophosphate (R02239, EC 3.1.3.4). Catalysed by phosphatidate phosphatase LPIN: 123445311, 123448464; diacylglycerol diphosphate phosphatase / phosphatidate phosphatase: 123410942, 123411375, 123442588, 123444044, 123449143, 123452614.
1,2-Diacyl-sn-glycerol => Phosphatidate. ATP + 1,2-Diacyl-sn-glycerol <=> ADP + Phosphatidate (R02240, EC 2.7.1.107). Catalysed by diacylglycerol kinase (ATP): 123397507, 123401379, 123411500, 123413526, 123428248, 123440218, 123444574, 123452554.
Phosphatidylcholine => Choline phosphate + 1,2-Diacyl-sn-glycerol. Phosphatidylcholine + H2O <=> 1,2-Diacyl-sn-glycerol + Choline phosphate (R01312, EC 3.1.4.3). Catalysed by phospholipase C: 123409967, 123418825, 123439396, 123445551, 123453130.
Phosphatidylcholine => 1-Acyl-sn-glycero-3-phosphocholine. Phosphatidylcholine + H2O <=> 1-Acyl-sn-glycero-3-phosphocholine + Fatty acid (R01315, EC 3.1.1.4). Catalysed by secretory phospholipase A2: 123447382; TAG lipase / steryl ester hydrolase / phospholipase A2 / LPA acyltransferase: 123405177, 123444474, 123452930.
1-Acyl-sn-glycero-3-phosphocholine => Phosphatidylcholine. Acyl-CoA + 1-Acyl-sn-glycero-3-phosphocholine <=> CoA + Phosphatidylcholine (R01318, EC 2.3.1.23). Catalysed by lysophosphatidylcholine acyltransferase / lyso-PAF acetyltransferase: 123411034, 123440818, 123443575; lysophospholipid acyltransferase: 123401386.
Phosphatidylcholine => 2-Acyl-sn-glycero-3-phosphocholine. Phosphatidylcholine + H2O <=> 2-Acyl-sn-glycero-3-phosphocholine + Fatty acid (R01316, EC 3.1.1.32). Catalysed by phospholipase A1: 123399862, 123427601.
sn-Glycero-3-phosphocholine => sn-Glycerol 3-phosphate + Choline. sn-Glycero-3-phosphocholine + H2O <=> Choline + sn-Glycerol 3-phosphate (R01030, EC 3.1.4.46). Catalysed by glycerophosphoryl diester phosphodiesterase: 123425386, 123426588, 123444480; glycerophosphodiester phosphodiesterase: 123411394, 123430221, 123444686.
sn-Glycerol 3-phosphate <=> Glycerone phosphate. sn-Glycerol 3-phosphate + NAD+ <=> Glycerone phosphate + NADH + H+ (R00842, EC 1.1.1.8). Catalysed by glycerol-3-phosphate dehydrogenase (NAD+): 123443798, 123444623, 123445433, 123445667, 123449561.
1-Acyl-sn-glycerol 3-phosphate => Phosphatidate. Phosphatidate + CoA <=> 1-Acyl-sn-glycerol 3-phosphate + Acyl-CoA (R02241, EC 2.3.1.51). Catalysed by 1-acyl-sn-glycerol-3-phosphate acyltransferase: 123432695; lysocardiolipin and lysophospholipid acyltransferase: 123443355; lysophospholipid acyltransferase: 123401386; lysophosphatidic acid acyltransferase / lysophosphatidylinositol acyltransferase: 123451990; TAG lipase / steryl ester hydrolase / phospholipase A2 / LPA acyltransferase: 123405177, 123444474, 123452930.
sn-Glycerol 3-phosphate <=> Glycerone phosphate. sn-Glycerol 3-phosphate + FAD <=> Glycerone phosphate + FADH2 (R00848, EC 1.1.5.3). Catalysed by glycerol-3-phosphate dehydrogenase: 123424496.
sn-Glycerol 3-phosphate => 1-Acyl-sn-glycerol 3-phosphate. sn-Glycerol 3-phosphate + Acyl-CoA <=> 1-Acyl-sn-glycerol 3-phosphate + CoA (R00851, EC 2.3.1.15). Catalysed by glycerol-3-phosphate O-acyltransferase: 123436460; glycerol-3-phosphate O-acyltransferase 3/4: 123425835; glycerol-3-phosphate acyltransferase: 123397823, 123399358, 123402297, 123404352, 123415071, 123428594, 123429556, 123440404, 123441556, 123443928, 123444865, 123445898, 123447568.
CDP-glycerol => sn-Glycerol 3-phosphate. CDP-glycerol + H2O <=> CMP + sn-Glycerol 3-phosphate (R00855, EC 3.6.1.16). Catalysed by manganese-dependent ADP-ribose/CDP-alcohol diphosphatase: 123397114, 123407893.
Acyl-CoA + sn-Glycerol 3-phosphate => 2-Acyl-sn-glycerol 3-phosphate. sn-Glycerol 3-phosphate + Acyl-CoA <=> 2-Acyl-sn-glycerol 3-phosphate + CoA (R06872, EC 2.3.1.198). Catalysed by glycerol-3-phosphate acyltransferase: 123397823, 123399358, 123402297, 123404352, 123415071, 123428594, 123429556, 123440404, 123441556, 123443928, 123444865, 123445898, 123447568.
Phosphatidylserine => 2-Acyl-sn-glycero-3-phosphoserine. Phosphatidylserine + H2O <=> 2-Acyl-sn-glycero-3-phosphoserine + Fatty acid (R04034, EC 3.1.1.32). Catalysed by phospholipase A1: 123399862, 123427601.
2-Acyl-sn-glycero-3-phosphocholine => sn-Glycero-3-phosphocholine. 2-Acyl-sn-glycero-3-phosphocholine + H2O <=> sn-Glycero-3-phosphocholine + Fatty acid (R02747, EC 3.1.1.5). Catalysed by lysophospholipase II: 123405342, 123408750, 123428438, 123443037, 123452303.
Phosphatidylethanolamine => Phosphatidate. Phosphatidylethanolamine + H2O <=> Ethanolamine + Phosphatidate (R02051, EC 3.1.4.4). Catalysed by phospholipase D1/2: 123397410, 123397779, 123398059, 123400213, 123404969, 123407044, 123435241, 123440700, 123443052, 123447423, 123448028, 123449129, 123449162.
Phosphatidylethanolamine => Ethanolamine phosphate + 1,2-Diacyl-sn-glycerol. Phosphatidylethanolamine + H2O <=> 1,2-Diacyl-sn-glycerol + Ethanolamine phosphate (R02052, EC 3.1.4.3). Catalysed by phospholipase C: 123409967, 123418825, 123439396, 123445551, 123453130.
Ethanolamine phosphate => N-Methylethanolamine phosphate. S-Adenosyl-L-methionine + Ethanolamine phosphate <=> S-Adenosyl-L-homocysteine + N-Methylethanolamine phosphate (R02037, EC 2.1.1.103). Catalysed by phosphoethanolamine N-methyltransferase: 123426685, 123444185, 123447787.
N-Methylethanolamine phosphate => Phosphodimethylethanolamine. S-Adenosyl-L-methionine + N-Methylethanolamine phosphate <=> S-Adenosyl-L-homocysteine + Phosphodimethylethanolamine (R06868, EC 2.1.1.103). Catalysed by phosphoethanolamine N-methyltransferase: 123426685, 123444185, 123447787.
Phosphodimethylethanolamine => Choline phosphate. S-Adenosyl-L-methionine + Phosphodimethylethanolamine <=> S-Adenosyl-L-homocysteine + Choline phosphate (R06869, EC 2.1.1.103). Catalysed by phosphoethanolamine N-methyltransferase: 123426685, 123444185, 123447787.
Ethanolamine phosphate => Ethanolamine. Ethanolamine phosphate + H2O <=> Ethanolamine + Orthophosphate (R06870, EC 3.1.3.75). Catalysed by phosphoethanolamine/phosphocholine phosphatase: 123444297.
Phosphatidylethanolamine => 1-Acyl-sn-glycero-3-phosphoethanolamine. Phosphatidylethanolamine + H2O <=> 1-Acyl-sn-glycero-3-phosphoethanolamine + Fatty acid (R02053, EC 3.1.1.4). Catalysed by secretory phospholipase A2: 123447382; TAG lipase / steryl ester hydrolase / phospholipase A2 / LPA acyltransferase: 123405177, 123444474, 123452930.
sn-Glycero-3-phosphoethanolamine => Ethanolamine + sn-Glycerol 3-phosphate. sn-Glycero-3-phosphoethanolamine + H2O <=> Ethanolamine + sn-Glycerol 3-phosphate (R01470, EC 3.1.4.46). Catalysed by glycerophosphoryl diester phosphodiesterase: 123425386, 123426588, 123444480; glycerophosphodiester phosphodiesterase: 123411394, 123430221, 123444686.
1-Acyl-sn-glycero-3-phosphoethanolamine => Phosphatidylethanolamine. Phosphatidylethanolamine + CoA <=> 1-Acyl-sn-glycero-3-phosphoethanolamine + Acyl-CoA (R04480, EC 2.3.1.23). Catalysed by lysophospholipid acyltransferase: 123401386.
Phosphatidylethanolamine => 2-Acyl-sn-glycero-3-phosphoethanolamine. Phosphatidylethanolamine + H2O <=> 2-Acyl-sn-glycero-3-phosphoethanolamine + Fatty acid (R02054, EC 3.1.1.32). Catalysed by phospholipase A1: 123399862, 123427601.
2-Acyl-sn-glycero-3-phosphoethanolamine => sn-Glycero-3-phosphoethanolamine. 2-Acyl-sn-glycero-3-phosphoethanolamine + H2O <=> Fatty acid + sn-Glycero-3-phosphoethanolamine (R03417, EC 3.1.1.5). Catalysed by lysophospholipase II: 123405342, 123408750, 123428438, 123443037, 123452303.
Phosphatidylethanolamine => Phosphatidylserine. Phosphatidylethanolamine + L-Serine <=> Phosphatidylserine + Ethanolamine (R07376, EC 2.7.8.29). Catalysed by phosphatidylserine synthase 2: 123425625, 123442412, 123449624.
CDP-diacylglycerol => Phosphatidylglycerophosphate. CDP-diacylglycerol + sn-Glycerol 3-phosphate <=> CMP + Phosphatidylglycerophosphate (R01801, EC 2.7.8.5). Catalysed by CDP-diacylglycerol---glycerol-3-phosphate 3-phosphatidyltransferase: 123448960.
Phosphatidylglycerophosphate => Phosphatidylglycerol. Phosphatidylglycerophosphate + H2O <=> Phosphatidylglycerol + Orthophosphate (R02029, EC 3.1.3.27). Catalysed by phosphatidylglycerophosphatase: 123444610.
Phosphatidylglycerol => 1,2-Diacyl-sn-glycerol + 1,2-Diacyl-sn-glycerol. Phosphatidylglycerol + H2O <=> 1,2-Diacyl-sn-glycerol + sn-Glycerol 3-phosphate (R02027, EC 3.1.4.3). Catalysed by phospholipase C: 123409967, 123418825, 123439396, 123445551, 123453130.
CDP-diacylglycerol + Phosphatidylglycerol => Cardiolipin. Phosphatidylglycerol + CDP-diacylglycerol <=> Cardiolipin + CMP (R02030, EC 2.7.8.41). Catalysed by cardiolipin synthase (CMP-forming): 123440356.
Monolysocardiolipin => Cardiolipin. Acyl-CoA + Monolysocardiolipin <=> CoA + Cardiolipin (R09037, EC 2.3.1.-). Catalysed by monolysocardiolipin acyltransferase: 123427986, 123445341; lysocardiolipin and lysophospholipid acyltransferase: 123443355.
CDP-diacylglycerol => 1-Phosphatidyl-D-myo-inositol. CDP-diacylglycerol + myo-Inositol <=> CMP + 1-Phosphatidyl-D-myo-inositol (R01802, EC 2.7.8.11). Catalysed by CDP-diacylglycerol--inositol 3-phosphatidyltransferase: 123427903.
1-Acylglycerophosphoinositol => 1-Phosphatidyl-D-myo-inositol. Acyl-CoA + 1-Acylglycerophosphoinositol <=> CoA + 1-Phosphatidyl-D-myo-inositol (R09034, EC 2.3.1.-). Catalysed by lysocardiolipin and lysophospholipid acyltransferase: 123443355; lysophospholipid acyltransferase: 123401386; lysophosphatidic acid acyltransferase / lysophosphatidylinositol acyltransferase: 123451990.
1-Acyl-sn-glycero-3-phosphoserine => Phosphatidylserine. Acyl-CoA + 1-Acyl-sn-glycero-3-phosphoserine <=> CoA + Phosphatidylserine (R09035, EC 2.3.1.-). Catalysed by lysophospholipid acyltransferase: 123401386.
1-Acyl-sn-glycero-3-phosphoglycerol => Phosphatidylglycerol. Acyl-CoA + 1-Acyl-sn-glycero-3-phosphoglycerol <=> CoA + Phosphatidylglycerol (R09036, EC 2.3.1.-). Catalysed by lysophosphatidylcholine acyltransferase / lyso-PAF acetyltransferase: 123411034, 123440818, 123443575; lysocardiolipin and lysophospholipid acyltransferase: 123443355; lysophospholipid acyltransferase: 123401386.
L-Serine => Ethanolamine. L-Serine <=> Ethanolamine + CO2 (R12757, EC 4.1.1.-). Catalysed by serine decarboxylase: 123426701, 123445623.

## Compounds on the reference map, across all species
Acyl-CoA; L-Serine; Acetaldehyde; sn-Glycerol 3-phosphate; Glycerone phosphate; Choline; Phosphatidylcholine; Ethanolamine; CDP-diacylglycerol; CDP-choline; Phosphatidylglycerol; Ethanolamine phosphate; Phosphatidylethanolamine; Phosphatidate; CDP-glycerol; CDP-ethanolamine; Choline phosphate; sn-Glycerol 1-phosphate; 1,2-Diacyl-sn-glycerol; sn-Glycero-3-phosphocholine; 1-Acyl-sn-glycerol 3-phosphate; 1-Phosphatidyl-D-myo-inositol; N-Methylethanolamine phosphate; sn-Glycero-3-phosphoethanolamine; Phosphatidyl-N-methylethanolamine; Acetylcholine; Phosphatidylserine; Acylglycerone phosphate; 1-Acylglycerophosphoinositol; L-Serine-phosphoethanolamine; Phosphatidylglycerophosphate; 2-Acyl-sn-glycerol 3-phosphate; 1-Acyl-sn-glycero-3-phosphocholine; 2-Acyl-sn-glycero-3-phosphocholine; Phosphatidyl-N-dimethylethanolamine; 1-Acyl-sn-glycero-3-phosphoethanolamine; 3-(O-Geranylgeranyl)-sn-glycerol 1-phosphate; 2,3-Bis-(O-geranylgeranyl)-sn-glycerol 1-phosphate; 2-Acyl-sn-glycero-3-phosphoethanolamine; 2-Acyl-sn-glycero-3-phosphoserine; Aminoacyl-phosphatidylglycerol; Cardiolipin; Triethanolamine; Diethanolamine; Phosphodimethylethanolamine; CDP-2,3-bis-(O-geranylgeranyl)-sn-glycerol; 1-Acyl-sn-glycero-3-phosphoserine; 1-Acyl-sn-glycero-3-phosphoglycerol; Monolysocardiolipin; Diacylglycerylhomoserine; Diacylglyceryl-N,N,N-trimethylhomoserine; 2,3-Bis-(O-geranylgeranyl)-sn-glycero-1-phospho-L-serine; 2,3-Bis-(O-phytanyl)-sn-glycerol 1-phosphate; Heptaprenylglyceryl phosphate; Heptaprenylglycerol; Diacetylheptaprenylglycerol

## Modules complete in this genome
Phosphatidylethanolamine (PE) biosynthesis, ethanolamine => PE (M00092)

## Related pathways
Glycolysis / Gluconeogenesis; Glycine, serine and threonine metabolism; Glycerolipid metabolism; Inositol phosphate metabolism; Glycosylphosphatidylinositol (GPI)-anchor biosynthesis; Ether lipid metabolism; Pyruvate metabolism
